F511_12141 targets
Dorcoceras hygrometricum, PlantRegMap

Method: promoter motif matches that lie in conserved elements or pass the FunTFBS conservation filter

Targets with a functional binding site (FunTFBS) (9):
F511_21735, F511_28371, F511_23638, F511_23069, F511_09985, F511_14210, F511_36774, F511_28586, F511_23262

Targets with a motif in a conserved element (32):
F511_24101, F511_33248, F511_01817, F511_08551, F511_28216, F511_31840, F511_22018, F511_07045, F511_30253, F511_06335, F511_10273, F511_00135, F511_04480, F511_06789, F511_01131, F511_32415, F511_01347, F511_10788, F511_35173, F511_18913, F511_08952, F511_35788, F511_08805, F511_42010, F511_00792,
F511_06674, F511_01818, F511_22640, F511_16412, F511_15034, F511_27625, F511_11607
